MapMan bin: Cell cycle organisation > cytokinesis > endoplasmic reticulum (ER) reorganisation
Species: Vaccinium macrocarpon
Database: MapMan bin assignment (PLAZA 5.0)
Identifier: 13.4.5
Parent bin: Cell cycle organisation > cytokinesis
Child terms with annotated genes: Cell cycle organisation > cytokinesis > endoplasmic reticulum (ER) reorganisation > ER-associated protein (Reticulon) (13); Cell cycle organisation > cytokinesis > endoplasmic reticulum (ER) reorganisation > ER tubulae formation factor (RHD3/RL) (3); Cell cycle organisation > cytokinesis > endoplasmic reticulum (ER) reorganisation > regulatory E3 ubiquitin protein ligase (LUNAPARK) (2); Cell cycle organisation > cytokinesis > endoplasmic reticulum (ER) reorganisation > ER body formation factor (NAIP) (2)

Cell cycle organisation > cytokinesis > endoplasmic reticulum (ER) reorganisation > ER-associated protein (Reticulon) (13):
- vmacro02005
- vmacro06600
- vmacro06883
- vmacro08743
- vmacro10089
- vmacro11416
- vmacro13986
- vmacro16435
- vmacro17914
- vmacro19449
- vmacro20230
- vmacro20886
- vmacro22848

Cell cycle organisation > cytokinesis > endoplasmic reticulum (ER) reorganisation > ER tubulae formation factor (RHD3/RL) (3):
- vmacro22862
- vmacro03492
- vmacro18785

Cell cycle organisation > cytokinesis > endoplasmic reticulum (ER) reorganisation > regulatory E3 ubiquitin protein ligase (LUNAPARK) (2):
vmacro00794, vmacro07258

Cell cycle organisation > cytokinesis > endoplasmic reticulum (ER) reorganisation > ER body formation factor (NAIP) (2):
vmacro08232 vmacro09777
